Peptidoglycan biosynthesis in Prevotella veroralis F0319

Class: Cell wall biogenesis. Proteins placed by automatic annotation (unreviewed entries).

Member: D-alanine--D-alanine ligase (EC 6.3.2.4). Genes: ddl (HMPREF0973_02878, C9MTA7)
  2 D-alanine + ATP = D-alanyl-D-alanine + ADP + phosphate + H(+) [RHEA:11224]
Member: UDP-N-acetylmuramate dehydrogenase (EC 1.3.1.98). Genes: murB (HMPREF0973_01044, C9MN59)
  UDP-N-acetyl-alpha-D-muramate + NADP(+) = UDP-N-acetyl-3-O-(1-carboxyvinyl)-alpha-D-glucosamine + NADPH + H(+) [RHEA:12248]
Member: glutamate racemase (EC 5.1.1.3). Genes: murI (HMPREF0973_01466, C9MPC8)
  L-glutamate = D-glutamate [RHEA:12813]
Member: UDP-N-acetylmuramoyl-L-alanine--D-glutamate ligase (EC 6.3.2.9). Genes: murD (HMPREF0973_01177, C9MNJ0)
  UDP-N-acetyl-alpha-D-muramoyl-L-alanine + D-glutamate + ATP = UDP-N-acetyl-alpha-D-muramoyl-L-alanyl-D-glutamate + ADP + phosphate + H(+) [RHEA:16429]
Member: UDP-N-acetylglucosamine 1-carboxyvinyltransferase (EC 2.5.1.7). Genes: murA (HMPREF0973_01131, C9MNE4)
  phosphoenolpyruvate + UDP-N-acetyl-alpha-D-glucosamine = UDP-N-acetyl-3-O-(1-carboxyvinyl)-alpha-D-glucosamine + phosphate [RHEA:18681]
Member: UDP-N-acetylmuramate--L-alanine ligase (EC 6.3.2.8). Genes: murC (HMPREF0973_01180, C9MNJ3)
  UDP-N-acetyl-alpha-D-muramate + L-alanine + ATP = UDP-N-acetyl-alpha-D-muramoyl-L-alanine + ADP + phosphate + H(+) [RHEA:23372]
Member: UDP-N-acetylmuramoyl-L-alanyl-D-glutamate--2,6-diaminopimelate ligase (EC 6.3.2.13). Genes: murE (HMPREF0973_01175, C9MNI8)
  UDP-N-acetyl-alpha-D-muramoyl-L-alanyl-D-glutamate + meso-2,6-diaminopimelate + ATP = UDP-N-acetyl-alpha-D-muramoyl-L-alanyl-gamma-D-glutamyl-meso-2,6-diaminopimelate + ADP + phosphate + H(+) [RHEA:23676]
Member: peptidoglycan glycosyltransferase (EC 2.4.99.28). Genes: mtgA (HMPREF0973_01888, C9MQI8)
  [GlcNAc-(1->4)-Mur2Ac(oyl-L-Ala-gamma-D-Glu-L-Lys-D-Ala-D-Ala)](n)-di-trans,octa-cis-undecaprenyl diphosphate + beta-D-GlcNAc-(1->4)-Mur2Ac(oyl-L-Ala-gamma-D-Glu-L-Lys-D-Ala-D-Ala)-di-trans,octa-cis-undecaprenyl diphosphate = [GlcNAc-(1->4)-Mur2Ac(oyl-L-Ala-gamma-D-Glu-L-Lys-D-Ala-D-Ala)](n+1)-di-trans,octa-cis-undecaprenyl diphosphate + di-trans,octa-cis-undecaprenyl diphosphate + H(+) [RHEA:23708]
Member: UDP-N-acetylmuramoyl-tripeptide--D-alanyl-D-alanine ligase (EC 6.3.2.10). Genes: murF (HMPREF0973_02940, C9MTG4)
  D-alanyl-D-alanine + UDP-N-acetyl-alpha-D-muramoyl-L-alanyl-gamma-D-glutamyl-meso-2,6-diaminopimelate + ATP = UDP-N-acetyl-alpha-D-muramoyl-L-alanyl-gamma-D-glutamyl-meso-2,6-diaminopimeloyl-D-alanyl-D-alanine + ADP + phosphate + H(+) [RHEA:28374]
Member: phospho-N-acetylmuramoyl-pentapeptide-transferase (EC 2.7.8.13). Genes: mraY (HMPREF0973_01176, C9MNI9)
  UDP-N-acetyl-alpha-D-muramoyl-L-alanyl-gamma-D-glutamyl-meso-2,6-diaminopimeloyl-D-alanyl-D-alanine + di-trans,octa-cis-undecaprenyl phosphate = di-trans,octa-cis-undecaprenyl diphospho-N-acetyl-alpha-D-muramoyl-L-alanyl-D-glutamyl-meso-2,6-diaminopimeloyl-D-alanyl-D-alanine + UMP [RHEA:28386]
Member: undecaprenyldiphospho-muramoylpentapeptide beta-N-acetylglucosaminyltransferase (EC 2.4.1.227). Genes: murG (HMPREF0973_01179, C9MNJ2)
  di-trans,octa-cis-undecaprenyl diphospho-N-acetyl-alpha-D-muramoyl-L-alanyl-D-glutamyl-meso-2,6-diaminopimeloyl-D-alanyl-D-alanine + UDP-N-acetyl-alpha-D-glucosamine = di-trans,octa-cis-undecaprenyl diphospho-[N-acetyl-alpha-D-glucosaminyl-(1->4)]-N-acetyl-alpha-D-muramoyl-L-alanyl-D-glutamyl-meso-2,6-diaminopimeloyl-D-alanyl-D-alanine + UDP + H(+) [RHEA:31227]
Other members. Genes: HMPREF0973_02885 (C9MTB3), HMPREF0973_02886 (C9MTB4)
